A KEGG organism pathway
Organism: Priestia flexa (Prokaryotes > Bacteria > Bacilli > Priestia)
Projected from a reference pathway through KEGG orthologs, so not all of it need apply to this organism.

[Genes]
- BC359_14030: endonuclease III [K10773; EC 3.2.2.-, 4.2.99.18]
- BC359_01670: uracil-DNA glycosylase [K03648; EC 3.2.2.27]
- BC359_18400: A/G-specific adenine glycosylase [K03575; EC 3.2.2.31]
- BC359_12605: 3-methyladenine DNA glycosylase [K03652; EC 3.2.2.21]
- BC359_03920: DNA-formamidopyrimidine glycosylase [K10563; EC 3.2.2.23, 4.2.99.18]
- BC359_12030: exodeoxyribonuclease III [K01142; EC 3.1.11.2]
- BC359_05035: deoxyribonuclease IV [K01151; EC 3.1.21.2]
- BC359_03915: DNA polymerase I [K02335; EC 2.7.7.7]
- ligA (BC359_19550): DNA ligase (NAD(+)) LigA [K01972; EC 6.5.1.2]

Name of this pathway: Base excision repair - Priestia flexa
KEGG pathway bfx03410
Class: Genetic Information Processing > Replication and repair
